A KEGG organism pathway
Organism: Paraburkholderia sp. SOS3 (Prokaryotes > Bacteria > Betaproteobacteria > Paraburkholderia)
Derived from the reference map by orthology, which does not show that the pathway is active here.
Only part of this genome's gene assignments is listed here.

[Reaction sequence 1 (genes listed for only part of it)]
Step 1: Tetrahydrofolate <=> 5,10-Methylenetetrahydrofolate. 5,10-Methylenetetrahydrofolate + Glycine + H2O <=> Tetrahydrofolate + L-Serine (R00945, EC 2.1.2.1). Catalysed by glycine hydroxymethyltransferase: glyA (BTO02_17090).
Step 2: 5,10-Methylenetetrahydrofolate <=> 5,10-Methenyltetrahydrofolate. 5,10-Methylenetetrahydrofolate + NADP+ <=> 5,10-Methenyltetrahydrofolate + NADPH (R01220, EC 1.5.1.5). Catalysed by methylenetetrahydrofolate dehydrogenase (NADP+) / methenyltetrahydrofolate cyclohydrolase: BTO02_08985.
Step 3: 5,10-Methenyltetrahydrofolate <=> 10-Formyltetrahydrofolate. 5,10-Methenyltetrahydrofolate + H2O <=> 10-Formyltetrahydrofolate + H+ (R01655, EC 3.5.4.9). Catalysed by methylenetetrahydrofolate dehydrogenase (NADP+) / methenyltetrahydrofolate cyclohydrolase: BTO02_08985.
Step 4: 10-Formyltetrahydrofolate <=> Tetrahydrofolate. Reaction R00943.

[Reaction sequence 2 (genes listed for only part of it)]
Step 1: L-Methionine => S-Adenosyl-L-methionine. Orthophosphate + Diphosphate + S-Adenosyl-L-methionine <=> ATP + L-Methionine + H2O (R00177, EC 2.5.1.6). Catalysed by S-adenosylmethionine synthetase: BTO02_01380.
Step 2: S-Adenosyl-L-methionine => S-Adenosyl-L-homocysteine. Reaction R04858.
Step 3: S-Adenosyl-L-homocysteine => L-Homocysteine. S-Adenosyl-L-homocysteine + H2O <=> Adenosine + L-Homocysteine (R00192, EC 3.13.2.1). Catalysed by adenosylhomocysteinase: BTO02_19755.
Step 4: L-Serine + L-Homocysteine => L-Cystathionine. Reaction R01290.

[Further reactions]
Betaine aldehyde => Betaine. Betaine aldehyde + NAD+ + H2O <=> Betaine + NADH + 2 H+ (R02565, EC 1.2.1.8). Catalysed by betaine-aldehyde dehydrogenase: BTO02_32860.
Betaine aldehyde => Betaine. Betaine aldehyde + NADP+ + H2O <=> Betaine + NADPH + 2 H+ (R02566, EC 1.2.1.8). Catalysed by betaine-aldehyde dehydrogenase: BTO02_32860.
5-Methyltetrahydrofolate <=> Tetrahydrofolate. 5-Methyltetrahydrofolate + L-Homocysteine <=> Tetrahydrofolate + L-Methionine (R00946, EC 2.1.1.13). Catalysed by 5-methyltetrahydrofolate--homocysteine methyltransferase: BTO02_02170, BTO02_02175.
Tetrahydrofolate <=> 5,10-Methylenetetrahydrofolate. [Protein]-S8-aminomethyldihydrolipoyllysine + Tetrahydrofolate <=> Dihydrolipoylprotein + 5,10-Methylenetetrahydrofolate + Ammonia (R04125, EC 2.1.2.10). Catalysed by glycine cleavage system T protein (aminomethyltransferase): BTO02_00310.
5,10-Methylenetetrahydrofolate <=> Dihydrofolate. dUMP + 5,10-Methylenetetrahydrofolate <=> Dihydrofolate + dTMP (R02101, EC 2.1.1.45). Catalysed by thymidylate synthase: BTO02_15465.
Dihydrofolate <=> Tetrahydrofolate. Tetrahydrofolate + NAD+ <=> Dihydrofolate + NADH + H+ (R00936, EC 1.5.1.3). Catalysed by dihydrofolate reductase: BTO02_15515.
Dihydrofolate <=> Tetrahydrofolate. Tetrahydrofolate + NADP+ <=> Dihydrofolate + NADPH + H+ (R00939, EC 1.5.1.3). Catalysed by dihydrofolate reductase: BTO02_15515.
5,10-Methylenetetrahydrofolate => 5-Methyltetrahydrofolate. 5-Methyltetrahydrofolate + NAD+ <=> 5,10-Methylenetetrahydrofolate + NADH + H+ (R07168, EC 1.5.1.54). Catalysed by methylenetetrahydrofolate reductase (NADH): BTO02_19745.
5,10-Methenyltetrahydrofolate => Folinic acid. Folinic acid <=> 5,10-Methenyltetrahydrofolate + H2O (R02300, EC 2.1.2.10). Catalysed by glycine cleavage system T protein (aminomethyltransferase): BTO02_00310.
Folinic acid => 5,10-Methenyltetrahydrofolate. ATP + Folinic acid + H+ <=> ADP + Orthophosphate + 5,10-Methenyltetrahydrofolate (R02301, EC 6.3.3.2). Catalysed by 5-formyltetrahydrofolate cyclo-ligase: BTO02_19685.
5,10-Methenyltetrahydrofolate => Tetrahydrofolate. 5'-Phosphoribosylglycinamide + 5,10-Methenyltetrahydrofolate + H2O <=> 5'-Phosphoribosyl-N-formylglycinamide + Tetrahydrofolate (R04326, EC 2.1.2.2). Catalysed by phosphoribosylglycinamide formyltransferase 1: BTO02_04105.
10-Formyltetrahydrofolate => Tetrahydrofolate. 10-Formyltetrahydrofolate + H2O <=> Formate + Tetrahydrofolate (R00944, EC 3.5.1.10). Catalysed by formyltetrahydrofolate deformylase: BTO02_02770.
10-Formyltetrahydrofolate <=> Tetrahydrofolate. 10-Formyltetrahydrofolate + 5'-Phosphoribosylglycinamide <=> Tetrahydrofolate + 5'-Phosphoribosyl-N-formylglycinamide (R04325, EC 2.1.2.2). Catalysed by phosphoribosylglycinamide formyltransferase 1: BTO02_04105.
10-Formyltetrahydrofolate <=> Tetrahydrofolate. 10-Formyltetrahydrofolate + 1-(5'-Phosphoribosyl)-5-amino-4-imidazolecarboxamide <=> Tetrahydrofolate + 1-(5'-Phosphoribosyl)-5-formamido-4-imidazolecarboxamide (R04560, EC 2.1.2.3). Catalysed by phosphoribosylaminoimidazolecarboxamide formyltransferase / IMP cyclohydrolase: BTO02_17715.
Folate => Tetrahydrofolate. Tetrahydrofolate + 2 NAD+ <=> Folate + 2 NADH + 2 H+ (R00937, EC 1.5.1.3). Catalysed by dihydrofolate reductase: BTO02_15515.
Folate => Tetrahydrofolate. Tetrahydrofolate + 2 NADP+ <=> Folate + 2 NADPH + 2 H+ (R00940, EC 1.5.1.3). Catalysed by dihydrofolate reductase: BTO02_15515.
Folate <=> Dihydrofolate. Dihydrofolate + NAD+ <=> Folate + NADH + H+ (R02235, EC 1.5.1.3). Catalysed by dihydrofolate reductase: BTO02_15515.
Folate <=> Dihydrofolate. Dihydrofolate + NADP+ <=> Folate + NADPH + H+ (R02236, EC 1.5.1.3). Catalysed by dihydrofolate reductase: BTO02_15515.

[Other genes on the map]
BTO02_00300: glycine dehydrogenase (aminomethyl-transferring) [K00281; EC 1.4.4.2]
BTO02_09020: dihydrolipoyl dehydrogenase [K00382; EC 1.8.1.4]
BTO02_13295: dihydrolipoyl dehydrogenase [K00382; EC 1.8.1.4]
BTO02_31100: dihydrolipoyl dehydrogenase [K00382; EC 1.8.1.4]
BTO02_00305: glycine cleavage system protein H [K02437]

This pathway is One carbon pool by folate - Paraburkholderia sp. SOS3.
KEGG pathway para00670
Class: Metabolism > Metabolism of cofactors and vitamins

[Modules complete in this genome]
Tetrahydrofolate biosynthesis, GTP => THF (M00126)
Glycine cleavage system (M00621)
